Organism: Picea abies

Inferred computationally, by protein orthology, from the curated rice pathway; names of forms and residue numbers follow that pathway's proteins.

Steps in order:

Reaction 1: L-canaline+carbamoyl-phosphate->O-ureidohomoserine+phosphate
L-canaline + CAP → O-ureidohomoserine + Pi
Compartment: cytosol
Catalysed by: Ornithine carbamoyltransferase, ornithine carbamoyltransferase activity (EC 2.1.3.3)
Where:
  CAP = carbamoyl phosphate(2-)
  Ornithine carbamoyltransferase = any of MA_1829g0010, Homologues of ornithine carbamoyltransferase (LOC_OS02G47590)
  Homologues of ornithine carbamoyltransferase (LOC_OS02G47590) = any of MA_9968141g0010, MA_10053571g0010, MA_35079g0010, MA_1036215g0010, MA_10367450g0010
Leads to: step 2

Reaction 2: O-ureidohomoserine+L-aspartate+ATP->canavaninosuccinate+AMP+diphosphate
O-ureidohomoserine + L-Asp + ATP → canavaninosuccinate + AMP + PPi
Compartment: cytosol
Catalysed by: MA_10434917g0010, argininosuccinate synthase activity (EC 6.3.4.5)
Where:
  L-Asp = L-aspartate(1-)
Leads to: step 3

Reaction 3: canavaninosuccinate->canavanine+fumarate
canavaninosuccinate → canavanine + FUMA
Compartment: cytosol
Catalysed by: MA_10437070g0010, argininosuccinate lyase activity (EC 4.3.2.1)
Where:
  canavanine = L-canavanine
  FUMA = fumarate(2-)

Participating genes (8): MA_10053571g0010, MA_1036215g0010, MA_10367450g0010, MA_10434917g0010, MA_10437070g0010, MA_1829g0010, MA_35079g0010, MA_9968141g0010

These steps make up the pathway: Canavanine biosynthesis
Plant Reactome R-PAB-1119444; GO: amino acid biosynthetic process (GO:0008652)

Parent pathway: Amino acid biosynthesis